EMBL GEMs Aneurinibacillus migulanus DSM 2895: Purine and Pyrimidine Biosynthesis
Organism: Aneurinibacillus migulanus DSM 2895
19 reactions and 21 genes.
The model file names no subsystems; reactions are grouped by the subsystem or pathway that their identifiers have in BiGG, VMH, KEGG or MetaCyc, so a group may be only a fragment of its pathway.

- L-Aspartate + GTP + IMP → N6-(1,2-Dicarboxyethyl)-AMP + GDP + 2 H+ + Phosphate in the cytosol. Adenylosuccinate synthase (EC 6.3.4.4), encoded by AF333_RS26370 [WP_043068419_1].
- N6-(1,2-Dicarboxyethyl)-AMP ⇌ AMP + Fumarate in the cytosol. Adenylsuccinate lyase (EC 4.3.2.2), encoded by purB [WP_043067087_1].
- (S)-2-[5-Amino-1-(5-phospho-D-ribosyl)imidazole-4-carboxamido]succinate ⇌ 5-Amino-1-(5-Phospho-D-ribosyl)imidazole-4-carboxamide + Fumarate in the cytosol. Adenylosuccinate lyase (EC 4.3.2.2), encoded by purB [WP_043067087_1].
- 10-Formyltetrahydrofolate + 5-Amino-1-(5-Phospho-D-ribosyl)imidazole-4-carboxamide ⇌ 5-Formamido-1-(5-phospho-D-ribosyl)imidazole-4-carboxamide + 5,6,7,8-Tetrahydrofolate in the cytosol. Phosphoribosylaminoimidazolecarboxamide formyltransferase (EC 2.1.2.3), encoded by purH [WP_043067093_1].
- 10-Formyltetrahydrofolate + N1-(5-Phospho-D-ribosyl)glycinamide ⇌ N2-Formyl-N1-(5-phospho-D-ribosyl)glycinamide + H+ + 5,6,7,8-Tetrahydrofolate in the cytosol. Phosphoribosylglycinamide formyltransferase (EC 2.1.2.2), encoded by WP_043067092.1.
- ATP + N2-Formyl-N1-(5-phospho-D-ribosyl)glycinamide + L-Glutamine + H2O → ADP + 2-(Formamido)-N1-(5-phospho-D-ribosyl)acetamidine + L-Glutamate + H+ + Phosphate in the cytosol. Phosphoribosylformylglycinamidine synthase (EC 6.3.5.3), encoded by AF333_RS27525 [WP_043064311_1].
- ATP + 2-(Formamido)-N1-(5-phospho-D-ribosyl)acetamidine → ADP + 5-amino-1-(5-phospho-D-ribosyl)imidazole + 2 H+ + Phosphate in the cytosol. Phosphoribosylaminoimidazole synthase (EC 6.3.3.1), encoded by purM [WP_043067091_1].
- L-Aspartate + Carbamoyl phosphate → N-Carbamoyl-L-aspartate + H+ + Phosphate in the cytosol. Aspartate carbamoyltransferase (EC 2.1.3.2), no gene assigned.
- (S)-Dihydroorotate + H2O ⇌ N-Carbamoyl-L-aspartate + H+ in the cytosol. Dihydroorotase (EC 3.5.2.3), encoded by iadA [WP_043064005_1] or AF333_RS09600 [WP_043066052_1] or WP_052812181.1.
- ATP + L-Glutamine + H2O + UTP → ADP + CTP + L-Glutamate + 2 H+ + Phosphate in the cytosol. CTP synthase (glutamine) (EC 6.3.4.2), encoded by AF333_RS02210 [WP_043067527_1].
- (S)-Dihydroorotate + O2 → Hydrogen peroxide + Orotate in the cytosol. Dihydoorotic acid dehydrogenase  irreversible (EC 1.3.99.11), encoded by AF333_RS09620 [WP_043066048_1] and AF333_RS09615 [WP_043066049_1].
- Orotidine 5'-phosphate + Diphosphate ⇌ Orotate + 5-Phospho-alpha-D-ribose 1-diphosphate in the cytosol. Orotate phosphoribosyltransferase (EC 2.4.2.10), encoded by pyrE [WP_043066046_1].
- L-Glutamine + H2O + 5-Phospho-alpha-D-ribose 1-diphosphate → L-Glutamate + Diphosphate + 5-Phospho-beta-D-ribosylamine in the cytosol. Glutamine phosphoribosyldiphosphate amidotransferase (EC 2.4.2.14), encoded by WP_080787840.1.
- ATP + Glycine + 5-Phospho-beta-D-ribosylamine ⇌ ADP + N1-(5-Phospho-D-ribosyl)glycinamide + H+ + Phosphate in the cytosol. Phosphoribosylglycinamide synthase (EC 6.3.4.13), encoded by purD [WP_043067094_1].
- H2O + IMP + Nicotinamide adenine dinucleotide → H+ + Nicotinamide adenine dinucleotide - reduced + Xanthosine 5'-phosphate in the cytosol. IMP dehydrogenase (EC 1.1.1.205), encoded by guaB [WP_043063693_1] or AF333_RS25635 [WP_043068230_1].
- ATP + L-Glutamine + H2O + Xanthosine 5'-phosphate → AMP + L-Glutamate + GMP + 2 H+ + Diphosphate in the cytosol. GMP synthase (EC 6.3.5.2), encoded by guaA [WP_043067082_1].
- DATP + GMP ⇌ DADP + GDP in the cytosol. Guanylate kinase  GMPdATP (EC 2.7.4.8), encoded by gmk [WP_043066039_1].
- H+ + Orotidine 5'-phosphate → CO2 + UMP in the cytosol. Orotidine-5'-phosphate decarboxylase (EC 4.1.1.23), encoded by pyrF [WP_043066047_1].
- 5-amino-1-(5-phospho-D-ribosyl)imidazole-4-carboxylate + L-Aspartate + ATP → (S)-2-[5-Amino-1-(5-phospho-D-ribosyl)imidazole-4-carboxamido]succinate + ADP + H+ + Phosphate in the cytosol. Phosphoribosylaminoimidazolesuccinocarboxamide synthase (EC 6.3.2.6), encoded by purC [WP_043067088_1].

Genes: purB, AF333_RS26370, purH, AF333_RS02210, AF333_RS09620, AF333_RS09615, iadA, AF333_RS09600, WP_052812181.1, WP_043067092.1, gmk, WP_080787840.1, guaA, guaB, AF333_RS25635, pyrF, pyrE, purD, purM, purC, AF333_RS27525